Galactose metabolism in Haematomicrobium sanguinis DSM 21259
Subsystem of EMBL GEMs Haematomicrobium sanguinis DSM 21259, a genome-scale metabolic model of Haematomicrobium sanguinis DSM 21259. It holds 4 reactions and 2 genes.
The model file names no subsystems; reactions are grouped by the subsystem or pathway that their identifiers have in BiGG, VMH, KEGG or MetaCyc, so a group may be only a fragment of its pathway.

1. Galactose 1 phosphate uridylyltransferase, EC 2.7.7.64
   Alpha-D-Galactose 1-phosphate + H+ + UTP <=> Diphosphate + UDPgalactose  (cytosol)
   Genes: WP_035744707.1

2. Raffinose galactohydrolase, EC 3.2.1.22
   H2O + Raffinose => D-Galactose + Sucrose  (cytosol)
   Genes: WP_051619905.1

3. Beta-glucuronidase (tryptophanyl)
   H2O + Tryptophanyl-beta-D-glucuronide => D-Glucuronate + H+ + L-Tryptophan  (cytosol)

4. Glucuronosyltransferase (tryptophanyl)
   L-Tryptophan + UDP-D-glucuronate <=> UDP + Tryptophanyl-beta-D-glucuronide  (cytosol)